DTTP biosynthesis in Candidatus Pantoea edessiphila

Class: Pyrimidine metabolism. Proteins placed by automatic annotation (unreviewed entries).

Member: thymidylate synthase (EC 2.1.1.45). Genes: thyA (CRV10_02905, A0A2P5SVQ0)
  dUMP + (6R)-5,10-methylene-5,6,7,8-tetrahydrofolate = 7,8-dihydrofolate + dTMP [RHEA:12104]
